Tetrahydrofolate interconversion in Mycobacterium botniense

Class: One-carbon metabolism. Proteins placed by automatic annotation (unreviewed entries).

Member: glycine hydroxymethyltransferase (EC 2.1.2.1). Genes: glyA1 (MBOT_23030, A0A7I9XYR2), glyA (MBOT_23020, A0A7I9XYX5)
  (6R)-5,10-methylene-5,6,7,8-tetrahydrofolate + glycine + H2O = (6S)-5,6,7,8-tetrahydrofolate + L-serine [RHEA:15481]
Member: methylenetetrahydrofolate dehydrogenase (NADP(+)) (EC 1.5.1.5); methenyltetrahydrofolate cyclohydrolase (EC 3.5.4.9). Genes: folD (MBOT_03620, A0A7I9XUL8)
  (6R)-5,10-methylene-5,6,7,8-tetrahydrofolate + NADP(+) = (6R)-5,10-methenyltetrahydrofolate + NADPH [RHEA:22812]
  (6R)-5,10-methenyltetrahydrofolate + H2O = (6R)-10-formyltetrahydrofolate + H(+) [RHEA:23700]
